superpathway of L-threonine biosynthesis

Organism: Trifolium pratense
Source: RedcloverCyc enzyme list, placed on PMN pathways by enzyme name (computationally predicted pathway/genome database)

Steps:
[L-aspartate biosynthesis]
1. oxaloacetate + L-glutamate <=> L-aspartate + 2-oxoglutarate (EC 2.6.1.1; ASPAMINOTRANS-RXN)
   enzyme: aspartate transaminase, encoded by TP57577_TGAC_V2_GENE21966, TP57577_TGAC_V2_GENE19597, TP57577_TGAC_V2_GENE2157, TP57577_TGAC_V2_GENE28210, TP57577_TGAC_V2_GENE25308, TP57577_TGAC_V2_GENE38865, TP57577_TGAC_V2_GENE1391, TP57577_TGAC_V2_GENE15154
[L-homoserine biosynthesis]
2. L-aspartate + ATP => L-aspartyl-4-phosphate + ADP (EC 2.7.2.4; ASPARTATEKIN-RXN)
   enzyme: aspartate kinase, encoded by TP57577_TGAC_V2_GENE36674, TP57577_TGAC_V2_GENE30756, TP57577_TGAC_V2_GENE17455, TP57577_TGAC_V2_GENE11916, TP57577_TGAC_V2_GENE17482
3. L-aspartyl-4-phosphate + NADPH + H+ <=> L-aspartate 4-semialdehyde + phosphate + NADP+ (EC 1.2.1.11; ASPARTATE-SEMIALDEHYDE-DEHYDROGENASE-RXN)
   enzyme: aspartate-semialdehyde dehydrogenase, encoded by TP57577_TGAC_V2_GENE19271
4. L-aspartate 4-semialdehyde + NAD(P)H + H+ => L-homoserine + NAD(P)+ (EC 1.1.1.3; HOMOSERDEHYDROG-RXN)
   enzyme: homoserine dehydrogenase, encoded by TP57577_TGAC_V2_GENE19398, TP57577_TGAC_V2_GENE16962, TP57577_TGAC_V2_GENE30756, TP57577_TGAC_V2_GENE20896, TP57577_TGAC_V2_GENE11916
[L-threonine biosynthesis]
5. L-homoserine + ATP => H+ + O-phospho-L-homoserine + ADP (EC 2.7.1.39; HOMOSERKIN-RXN)
   enzyme: homoserine kinase, encoded by TP57577_TGAC_V2_GENE18636, TP57577_TGAC_V2_GENE5084
6. O-phospho-L-homoserine + H2O => phosphate + L-threonine (EC 4.2.3.1; THRESYN-RXN)
   enzyme: threonine synthase, encoded by TP57577_TGAC_V2_GENE6603, TP57577_TGAC_V2_GENE9441, TP57577_TGAC_V2_GENE19000, TP57577_TGAC_V2_GENE32599

Genes (23): TP57577_TGAC_V2_GENE21966, TP57577_TGAC_V2_GENE19597, TP57577_TGAC_V2_GENE2157, TP57577_TGAC_V2_GENE28210, TP57577_TGAC_V2_GENE25308, TP57577_TGAC_V2_GENE38865, TP57577_TGAC_V2_GENE1391, TP57577_TGAC_V2_GENE15154, TP57577_TGAC_V2_GENE36674, TP57577_TGAC_V2_GENE30756, TP57577_TGAC_V2_GENE17455, TP57577_TGAC_V2_GENE11916, TP57577_TGAC_V2_GENE17482, TP57577_TGAC_V2_GENE19271, TP57577_TGAC_V2_GENE19398, TP57577_TGAC_V2_GENE16962, TP57577_TGAC_V2_GENE20896, TP57577_TGAC_V2_GENE18636, TP57577_TGAC_V2_GENE5084, TP57577_TGAC_V2_GENE6603, TP57577_TGAC_V2_GENE9441, TP57577_TGAC_V2_GENE19000, TP57577_TGAC_V2_GENE32599

Identifier: THRESYN-PWY
Pathway class: L-threonine Biosynthesis
Sub-pathways: L-aspartate biosynthesis; L-threonine biosynthesis; L-homoserine biosynthesis
Evidence in the reference record: computational

Summary (from the reference record of this pathway):
In AraCyc: The gene(s) encoding for the enzymes involved in threonine biosynthesis in Arabidopsis thaliana and other plants have been cloned followed by subsequent enzyme purification and identification of their functions [PMID 009501134] [PMID 9636674] [PMID 10429206]. The computational assignments of enzymes and genes to the pathway remain to be validated. In the meantime, more information on curated enzymes from other species can be obtained by clicking on the unification link for this pathway in MetaCyc (see below).
